# 29827.t000148 targets

Organism: Ricinus communis
Source: PlantRegMap
Method: promoter scan with the factor's binding motif, no further support

Genes with the motif in their promoter (218):
29726.t000199 27859.t000003 29738.t000041 28320.t000003 27755.t000005 28368.t000002 28838.t000007 30167.t000026 30146.t000204 50110.t000001 28448.t000008 29939.t000012 30170.t000569 29827.t000107 30116.t000018 29727.t000013 30076.t000128 29842.t000054 30170.t000529 30110.t000018 29908.t000145 29333.t000027 30174.t000390 30174.t000137 28035.t000006
30178.t000022 30076.t000221 30131.t000430 30076.t000054 30147.t000130 27964.t000013 29908.t000167 29745.t000001 29941.t000003 30162.t000042 30190.t000308 30060.t000002 30174.t000311 30065.t000012 30076.t000228 28312.t000005 30061.t000005 29929.t000100 29794.t000024 30128.t000184 29973.t000003 29869.t000014 29753.t000006 30072.t000042 30169.t000132
29701.t000003 30147.t000322 28761.t000002 35717.t000001 28516.t000002 30190.t000420 29929.t000152 30055.t000051 30147.t000068 29740.t000011 28725.t000003 29827.t000005 29900.t000088 29929.t000205 30147.t000019 29968.t000014 32944.t000001 30131.t000260 29970.t000007 29822.t000165 30113.t000003 29740.t000006 29931.t000005 29806.t000008 29908.t000075
41909.t000001 35235.t000002 30076.t000197 30190.t000328 32892.t000002 30147.t000445 27889.t000010 29601.t000016 30065.t000026 29993.t000010 29851.t000065 28166.t000034 29582.t000010 29794.t000150 30174.t000369 29625.t000018 29790.t000045 30204.t000033 38904.t000001 30120.t000019 30113.t000006 28470.t000003 30174.t000147 30128.t000221 29912.t000045
29801.t000125 30174.t000389 28355.t000004 29758.t000025 29628.t000020 29601.t000022 29863.t000043 30170.t000222 30190.t000189 29908.t000102 30131.t000330 29629.t000061 29676.t000027 29941.t000004 29806.t000046 29631.t000035 34128.t000001 29748.t000014 30226.t000019 29676.t000023 29933.t000018 29785.t000005 29959.t000002 29700.t000009 29676.t000006
30147.t000758 29748.t000002 30060.t000023 29578.t000004 29673.t000011 29955.t000009 52018.t000002 30174.t000508 30213.t000015 30114.t000014 30131.t000320 28392.t000004 30170.t000634 29820.t000046 30004.t000012 30169.t000083 28320.t000011 30162.t000041 29841.t000056 29908.t000178 29848.t000191 29983.t000208 30147.t000443 28166.t000006 29822.t000018
29736.t000074 59145.t000001 55768.t000005 29648.t000103 27732.t000016 30143.t000047 28565.t000012 29780.t000070 29820.t000038 29788.t000022 59145.t000002 29957.t000018 29822.t000043 30128.t000159 29634.t000011 30073.t000006 29840.t000018 30128.t000362 30128.t000023 29703.t000036 29844.t000105 29801.t000023 30174.t000535 30165.t000002 30146.t000161
29709.t000055 30162.t000006 27383.t000003 29889.t000110 30146.t000193 29908.t000212 30170.t000235 39680.t000001 29830.t000048 29586.t000022 29625.t000014 29616.t000001 30136.t000016 30072.t000041 30128.t000409 30024.t000066 30131.t000449 58722.t000001 30101.t000019 29848.t000253 29785.t000042 30170.t000733 30186.t000001 29873.t000010 29794.t000023
30169.t000361 30204.t000077 28327.t000017 28684.t000002 30128.t000482 30024.t000067 30131.t000160 29628.t000029 30110.t000013 29881.t000007 29848.t000150 29910.t000009 29118.t000003 29851.t000153 30025.t000031 30072.t000054 30147.t000191 27467.t000002
